Fatty acid biosynthesis in unclassified Prevotella (metagenomic species pangenome msp_0894)
Subsystem of Gut microbiome atlas model msp_0894, a genome-scale metabolic model of unclassified Prevotella (metagenomic species pangenome msp_0894). It holds 48 reactions.
The model file names no subsystems; reactions are grouped by the subsystem or pathway that their identifiers have in BiGG, VMH, KEGG or MetaCyc, so a group may be only a fragment of its pathway.

1. Acetyl-CoA:carbon-dioxide ligase (ADP-forming), EC 6.4.1.2
   ATP + Acetyl-CoA + H2CO3 <=> ADP + Phosphate + H+ + Malonyl-CoA  (cytosol)

2. malonyl-ACP:[acyl-carrier-protein] transferase, EC 2.3.1.0, 2.3.1.39, 2.3.1.85, 2.3.1.86
   Malonyl-CoA + ACP <=> CoA + Malonyl-acyl-carrierprotein-  (cytosol)

3. Octanoyl-[acyl-carrier protein]:malonyl-[acyl-carrier-protein], EC 2.3.1.41, 2.3.1.85, 2.3.1.86, 2.3.1.179, 2.3.1.180
   H+ + Octanoyl-ACP + Malonyl-acyl-carrierprotein- => CO2 + 3-oxodecanoyl-acp + ACP  (cytosol)

4. (3R)-3-Hydroxydecanoyl-[acyl-carrier-protein]:NADP+ oxidoreductase, EC 1.1.1.100, 2.3.1.85, 2.3.1.86
   NADPH + H+ + 3-oxodecanoyl-acp => NADP + (R)-3-Hydroxydecanoyl-[acyl-carrier protein]  (cytosol)

5. (3R)-3-Hydroxybutanoyl-[acyl-carrier-protein] hydro-lyase, EC 2.3.1.85, 2.3.1.86, 4.2.1.58, 4.2.1.60, 4.2.1.61
   (R)-3-Hydroxydecanoyl-[acyl-carrier protein] <=> H2O + (2E)-Decenoyl-[acp]  (cytosol)

6. Decanoyl-[acyl-carrier protein]:malonyl-CoA, EC 1.3.1.9, 2.3.1.86
   NADH + H+ + (2E)-Decenoyl-[acp] => NAD + Decanoyl-ACP  (cytosol)

7. Decanoyl-[acyl-carrier protein]:malonyl-[acyl-carrier-protein], EC 2.3.1.41, 2.3.1.85, 2.3.1.86, 2.3.1.179, 2.3.1.180
   H+ + Decanoyl-ACP + Malonyl-acyl-carrierprotein- => CO2 + 3-oxododecanoyl-acp + ACP  (cytosol)

8. (3R)-3-Hydroxydodecanoyl-[acyl-carrier-protein]:NADP+ oxidoreductase, EC 1.1.1.100, 2.3.1.85, 2.3.1.86
   NADPH + H+ + 3-oxododecanoyl-acp => NADP + D-3-Hydroxydodecanoyl-[acp]  (cytosol)

9. (3R)-3-Hydroxybutanoyl-[acyl-carrier-protein] hydro-lyase, EC 2.3.1.85, 2.3.1.86, 4.2.1.58, 4.2.1.60, 4.2.1.61
   D-3-Hydroxydodecanoyl-[acp] <=> H2O + (2E)-Dodecenoyl-[acp]  (cytosol)

10. Dodecanoyl-[acyl-carrier protein]:malonyl-CoA, EC 1.3.1.9, 2.3.1.86
   NADH + H+ + (2E)-Dodecenoyl-[acp] => NAD + Dodecanoyl-ACP  (cytosol)

11. dodecanoyl-[acyl-carrier-protein]:malonyl-[acyl-carrier-protein], EC 2.3.1.41, 2.3.1.85, 2.3.1.86, 2.3.1.179, 2.3.1.180
   H+ + Dodecanoyl-ACP + Malonyl-acyl-carrierprotein- => CO2 + 3-oxotetradecanoyl-acp + ACP  (cytosol)

12. (3R)-3-Hydroxytetradecanoyl-[acyl-carrier-protein]:NADP+, EC 1.1.1.100, 2.3.1.85, 2.3.1.86
   NADPH + H+ + 3-oxotetradecanoyl-acp => NADP + HMA  (cytosol)

13. (3R)-3-Hydroxypalmitoyl-[acyl-carrier-protein] hydro-lyase, EC 2.3.1.85, 2.3.1.86, 4.2.1.61
   HMA <=> H2O + (2E)-Tetradecenoyl-[acp]  (cytosol)

14. Tetradecanoyl-[acyl-carrier protein]:malonyl-CoA, EC 1.3.1.9, 2.3.1.86
   NADH + H+ + (2E)-Tetradecenoyl-[acp] => NAD + Myristoyl-ACP  (cytosol)

15. Tetradecanoyl-[acyl-carrier protein]:malonyl-[acyl-carrier-protein], EC 2.3.1.41, 2.3.1.85, 2.3.1.86, 2.3.1.179, 2.3.1.180
   H+ + Myristoyl-ACP + Malonyl-acyl-carrierprotein- => CO2 + 3-oxohexadecanoyl-acp + ACP  (cytosol)

16. (3R)-3-Hydroxypalmitoyl-[acyl-carrier-protein]:NADP+ oxidoreductase, EC 1.1.1.100, 2.3.1.85, 2.3.1.86
   NADPH + H+ + 3-oxohexadecanoyl-acp => NADP + R-3-hydroxypalmitoyl-acyl-carrierprotein-  (cytosol)

17. (3R)-3-Hydroxypalmitoyl-[acyl-carrier-protein] hydro-lyase, EC 2.3.1.85, 2.3.1.86, 4.2.1.61
   R-3-hydroxypalmitoyl-acyl-carrierprotein- <=> H2O + (2E)-Hexadecenoyl-[acp]  (cytosol)

18. Hexadecanoyl-[acyl-carrier protein]:malonyl-CoA, EC 1.3.1.9, 2.3.1.86
   NADH + H+ + (2E)-Hexadecenoyl-[acp] => NAD + hexadecanoyl-acp  (cytosol)

19. Oleoyl-[acyl-carrier-protein] hydrolase, EC 2.3.1.85, 3.1.2.14
   H2O + hexadecanoyl-acp => H+ + Palmitate + ACP  (cytosol)

20. Palmitate:CoA ligase (AMP-forming), EC 6.2.1.3
   ATP + CoA + H+ + Palmitate => PPi + AMP + Palmitoyl-CoA  (cytosol)

21. Hexadecanoyl-[acyl-carrier protein:malonyl-CoA, EC 1.3.1.10, 2.3.1.85
   NADPH + H+ + (2E)-Hexadecenoyl-[acp] => NADP + hexadecanoyl-acp  (cytosol)

22. fatty-acyl-ACP hydrolase, EC 3.1.2.14
   H2O + Myristoyl-ACP => H+ + Myristic acid + ACP  (cytosol)

23. Tetradecanoyl-[acyl-carrier protein]:malonyl-CoA, EC 1.3.1.10, 2.3.1.85
   NADPH + H+ + (2E)-Tetradecenoyl-[acp] => NADP + Myristoyl-ACP  (cytosol)

24. Dodecanoyl-[acyl-carrier-protein] hydrolase, EC 3.1.2.21, 3.1.2.14
   H2O + Dodecanoyl-ACP => H+ + ddca + ACP  (cytosol)

25. Dodecanoyl-[acyl-carrier protein]: malonyl-CoA, EC 1.3.1.10, 2.3.1.85
   NADPH + H+ + (2E)-Dodecenoyl-[acp] => NADP + Dodecanoyl-ACP  (cytosol)

26. fatty-acyl-ACP hydrolase, EC 3.1.2.14, 3.1.2.-
   H2O + Decanoyl-ACP => H+ + Decanoate + ACP  (cytosol)

27. Decanoyl-[acyl-carrier protein]:malonyl-CoA, EC 1.3.1.10, 2.3.1.85
   NADPH + H+ + (2E)-Decenoyl-[acp] => NADP + Decanoyl-ACP  (cytosol)

28. butyryl-[acyl-carrier protein]:malonyl-[acyl-carrier-protein], EC 2.3.1.41, 2.3.1.85, 2.3.1.86, 2.3.1.179, 2.3.1.180
   H+ + Butyryl-ACP + Malonyl-acyl-carrierprotein- => CO2 + 3-Oxohexanoyl-[acp] + ACP  (cytosol)

29. (3R)-3-Hydroxyhexanoyl-[acyl-carrier-protein]:NADP+ oxidoreductase, EC 1.1.1.100, 2.3.1.85, 2.3.1.86
   NADPH + H+ + 3-Oxohexanoyl-[acp] => NADP + D-3-Hydroxyhexanoyl-[acp]  (cytosol)

30. (3R)-3-Hydroxybutanoyl-[acyl-carrier-protein] hydro-lyase, EC 2.3.1.85, 2.3.1.86, 4.2.1.58
   D-3-Hydroxyhexanoyl-[acp] <=> H2O + (2E)-Hexenoyl-[acp]  (cytosol)

31. Hexanoyl-[acyl-carrier protein]:malonyl-CoA, EC 1.3.1.9, 2.3.1.86
   NADH + H+ + (2E)-Hexenoyl-[acp] => NAD + Hexanoyl-ACP  (cytosol)

32. hexanoyl-[acyl-carrier protein]:malonyl-[acyl-carrier-protein], EC 2.3.1.41, 2.3.1.85, 2.3.1.86, 2.3.1.179, 2.3.1.180
   H+ + Hexanoyl-ACP + Malonyl-acyl-carrierprotein- => CO2 + 3-oxooctanoyl-acp + ACP  (cytosol)

33. (3R)-3-Hydroxyoctanoyl-[acyl-carrier-protein]:NADP+ oxidoreductase, EC 1.1.1.100, 2.3.1.85, 2.3.1.86
   NADPH + H+ + 3-oxooctanoyl-acp => NADP + (R)-3-Hydroxyoctanoyl-[acyl-carrier protein]  (cytosol)

34. (3R)-3-Hydroxybutanoyl-[acyl-carrier-protein] hydro-lyase, EC 2.3.1.85, 2.3.1.86, 4.2.1.58, 4.2.1.59, 4.2.1.61
   (R)-3-Hydroxyoctanoyl-[acyl-carrier protein] <=> H2O + (2E)-Octenoyl-[acp]  (cytosol)

35. Octanoyl-[acyl-carrier protein]:malonyl-CoA, EC 1.3.1.9, 2.3.1.86
   NADH + H+ + (2E)-Octenoyl-[acp] => NAD + Octanoyl-ACP  (cytosol)

36. fatty-acyl-ACP hydrolase, EC 3.1.2.14, 3.1.2.-
   H2O + Octanoyl-ACP => H+ + octanoate + ACP  (cytosol)

37. Octanoyl-[acyl-carrier protein]:malonyl-CoA, EC 1.3.1.10, 2.3.1.85
   NADPH + H+ + (2E)-Octenoyl-[acp] => NADP + Octanoyl-ACP  (cytosol)

38. Hexanoyl-[acyl-carrier protein]:oxoacyl- and enoyl-reducing and, EC 1.3.1.10, 2.3.1.85
   NADPH + H+ + (2E)-Hexenoyl-[acp] => NADP + Hexanoyl-ACP  (cytosol)

39. Acyl-[acyl-carrier-protein]:malonyl-[acyl-carrier-protein], EC 2.3.1.41, 2.3.1.85, 2.3.1.86, 2.3.1.179, 2.3.1.180
   H+ + Malonyl-acyl-carrierprotein- + Acetyl-ACP => CO2 + Acetoacetyl-ACP + ACP  (cytosol)

40. (3R)-3-Hydroxybutanoyl-[acyl-carrier protein]:NADP+ oxidoreductase, EC 1.1.1.100, 2.3.1.85, 2.3.1.86
   NADP + (R)-3-Hydroxybutanoyl-[acyl-carrier protein] <=> NADPH + H+ + Acetoacetyl-ACP  (cytosol)

41. (3R)-3-Hydroxybutanoyl-[acyl-carrier-protein] hydro-lyase, EC 4.2.1.58
   (R)-3-Hydroxybutanoyl-[acyl-carrier protein] <=> H2O + But-2-enoyl-[acyl-carrier protein]  (cytosol)

42. Butyryl-[acyl-carrier protein]:malonyl-CoA, EC 1.3.1.9, 2.3.1.86
   NADH + H+ + But-2-enoyl-[acyl-carrier protein] => NAD + Butyryl-ACP  (cytosol)

43. Butyryl-[acyl-carrier protein]:malonyl-CoA, EC 1.3.1.10
   NADPH + H+ + But-2-enoyl-[acyl-carrier protein] => NADP + Butyryl-ACP  (cytosol)

44. Oleoyl-[acyl-carrier-protein] hydrolase, EC 3.1.2.14
   H2O + Octadecenoyl-ACP => H+ + Oleate + ACP  (cytosol)

45. 3oxoacyl-acp reductase (c18:0), EC 1.1.1.100
   NADPH + H+ + 3-Oxostearoyl-[acp] => NADP + 3-Hydroxystearoyl-[acp]  (cytosol)

46. 3hydroxyacyl-acp dehydratase (c18:0), EC 4.2.1.-
   H2O + (2E)-Octadecenoyl-[acp] => 3-Hydroxystearoyl-[acp]  (cytosol)

47. rxn07579, EC 1.3.1.-
   NADH + H+ + (2E)-Octadecenoyl-[acp] => NAD + Stearoyl-[acyl-carrier protein]  (cytosol)

48. fatty-acyl-ACP hydrolase, EC 3.1.2.14
   H2O + Octadecanoyl-ACP => H+ + ocdca + ACP  (cytosol)